One subsystem of Gut microbiome atlas model msp_0623, a genome-scale metabolic model of Erysipelatoclostridium sp2 (metagenomic species pangenome msp_0623): 4 reactions.
The model file names no subsystems; reactions are grouped by the subsystem or pathway that their identifiers have in BiGG, VMH, KEGG or MetaCyc, so a group may be only a fragment of its pathway.

1. (R)-2,3-Dihydroxy-3-methylbutanoate:NADP+ oxidoreductase, EC 1.1.1.86
   NADPH + H+ + 2-Oxo-3-hydroxyisovalerate => NADP + 2,3-Dihydroxy-isovalerate  (cytosol)

2. 2-aceto-2-hydroxybutanoate synthase, EC 4.1.3.18
   Pyruvate + H+ + 2-Oxobutyrate => CO2 + 2-Aceto-2-hydroxybutanoate  (cytosol)

3. (S)-2-Aceto-2-hydroxybutanoate:NADP+ oxidoreductase (isomerizing), EC 1.1.1.86, 5.4.99.3
   2-Aceto-2-hydroxybutanoate <=> (R)-3-Hydroxy-3-methyl-2-oxopentanoate  (cytosol)

4. (R)-2,3-Dihydroxy-3-methylpentanoate:NADP+ oxidoreductase, EC 1.1.1.86
   NADPH + H+ + (R)-3-Hydroxy-3-methyl-2-oxopentanoate => NADP + 2,3-Dihydroxy-3-methylvalerate  (cytosol)

Subsystem: Valine, leucine and isoleucine biosynthesis